Pathway: Arachidonic acid metabolism - Quercus suber (cork oak)
KEGG pathway qsu00590
Organism: Quercus suber (cork oak) (Eukaryotes > Plants > Eudicots > Beech family)
Derived from the reference map by orthology, which does not show that the pathway is active here.
Class: Metabolism > Lipid metabolism

[Reactions]
Phosphatidylcholine <=> Arachidonate. Phosphatidylcholine + H2O <=> 1-Acyl-sn-glycero-3-phosphocholine + Arachidonate (R01317, EC 3.1.1.4). Catalysed by secretory phospholipase A2: 111993980; TAG lipase / steryl ester hydrolase / phospholipase A2 / LPA acyltransferase: 112030236.
Prostaglandin H2 <=> Prostaglandin E2 (R02265, EC 5.3.99.3). Catalysed by microsomal prostaglandin-E synthase 2: 111992816, 112013247.
Prostaglandin E2 => Prostaglandin F2alpha. Prostaglandin F2alpha + NADP+ <=> Prostaglandin E2 + NADPH + H+ (R02581, EC 1.1.1.184, 1.1.1.189). Catalysed by carbonyl reductase 1: 112034324, 111997451.
Leukotriene A4 => Leukotriene B4. Leukotriene A4 + H2O <=> Leukotriene B4 (R03057, EC 3.3.2.6). Catalysed by leukotriene-A4 hydrolase: 112017579.
Leukotriene C4 => Leukotriene D4. Leukotriene C4 + H2O <=> Leukotriene D4 + L-Glutamate (R09875, EC 3.4.19.14). Catalysed by gamma-glutamyltranspeptidase / glutathione hydrolase / leukotriene-C4 hydrolase: 111996668, 112010419.
